Organism: Corchorus capsularis
Source: CcapsularisCyc enzyme list, placed on PMN pathways by enzyme name (computationally predicted pathway/genome database)

Steps:
1. L-homoserine + ATP => H+ + O-phospho-L-homoserine + ADP (EC 2.7.1.39)
   enzyme: homoserine kinase, encoded by CCACVL1_03970
2. O-phospho-L-homoserine + H2O => phosphate + L-threonine (EC 4.2.3.1)
   enzyme: threonine synthase, encoded by CCACVL1_18707, CCACVL1_20683

Genes (3): CCACVL1_03970, CCACVL1_18707, CCACVL1_20683

This is the pathway L-threonine biosynthesis

Identifier: HOMOSER-THRESYN-PWY
Pathway class: L-threonine Biosynthesis
Part of: superpathway of L-threonine biosynthesis; superpathway of L-isoleucine biosynthesis I; superpathway of L-lysine, L-threonine and L-methionine biosynthesis II
Linked pathways: L-threonine -> L-isoleucine biosynthesis I (from threonine); L-homoserine -> L-homoserine biosynthesis
Evidence in the reference record: experimental

Summary (from the reference record of this pathway):
General Background: The amino-acid L-aspartate is central to the synthesis of several other amino-acids (see superpathway of lysine, threonine and methionine biosynthesis II), amongst those is L-threonine. Although the pathway presented here starts from L-homoserine, the branch point in aspartate metabolism leading to threonine is O-phospho-L-homoserine. The conversion of L-homoserine into L-threonine involves two enzymes: homoserine kinase and threonine synthase. Both of these steps are catalyzed in the chloroplast.
